Pathway: Chloroalkane and chloroalkene degradation - Corynebacterium afermentans subsp. lipophilum
KEGG pathway cafe00625
Organism: Corynebacterium afermentans subsp. lipophilum (Prokaryotes > Bacteria > Actinomycetota > Corynebacterium)
The steps and any description are KEGG's general ones. This genome's genes are matched to them by orthology.
Class: Metabolism > Xenobiotics biodegradation and metabolism

[Reactions]
* trans-3-Chloro-2-propene-1-ol => trans-3-Chloroallyl aldehyde. trans-3-Chloro-2-propene-1-ol + NAD+ <=> trans-3-Chloroallyl aldehyde + NADH + H+ (R05233, EC 1.1.1.1). Catalysed by alcohol dehydrogenase, propanol-preferring: adh1 (CAFEL_03570), adh2 (CAFEL_09765).
* cis-3-Chloro-2-propene-1-ol => cis-3-Chloroallyl aldehyde. cis-3-Chloro-2-propene-1-ol + NAD+ <=> cis-3-Chloroallyl aldehyde + NADH + H+ (R05234, EC 1.1.1.1). Catalysed by alcohol dehydrogenase, propanol-preferring: adh1, adh2.
